Pathway: Phenylalanine, tyrosine and tryptophan biosynthesis - Staphylococcus lugdunensis HKU09-01
KEGG pathway slg00400
Organism: Staphylococcus lugdunensis HKU09-01 (Prokaryotes > Bacteria > Bacilli > Staphylococcus)
Derived from the reference map by orthology, which does not show that the pathway is active here.
Class: Metabolism > Amino acid metabolism

Shikimate pathway, phosphoenolpyruvate + erythrose-4P => chorismate (module M00022, complete in this genome):
Step 1: Phosphoenolpyruvate + D-Erythrose 4-phosphate => 2-Dehydro-3-deoxy-D-arabino-heptonate 7-phosphate. Phosphoenolpyruvate + D-Erythrose 4-phosphate + H2O <=> 2-Dehydro-3-deoxy-D-arabino-heptonate 7-phosphate + Orthophosphate (R01826, EC 2.5.1.54). Catalysed by 3-deoxy-7-phosphoheptulonate synthase / chorismate mutase: SLGD_01193.
Step 2: 2-Dehydro-3-deoxy-D-arabino-heptonate 7-phosphate => 3-Dehydroquinate. 2-Dehydro-3-deoxy-D-arabino-heptonate 7-phosphate <=> 3-Dehydroquinate + Orthophosphate (R03083, EC 4.2.3.4). Catalysed by 3-dehydroquinate synthase: SLGD_01440.
Step 3: 3-Dehydroquinate <=> 3-Dehydroshikimate. 3-Dehydroquinate <=> 3-Dehydroshikimate + H2O (R03084, EC 4.2.1.10). Catalysed by 3-dehydroquinate dehydratase I: SLGD_02020.
Step 4: 3-Dehydroshikimate <=> Shikimate. Shikimate + NADP+ <=> 3-Dehydroshikimate + NADPH + H+ (R02413, EC 1.1.1.25). Catalysed by shikimate dehydrogenase: SLGD_01319.
Step 5: Shikimate => Shikimate 3-phosphate. ATP + Shikimate <=> ADP + Shikimate 3-phosphate (R02412, EC 2.7.1.71). Catalysed by shikimate kinase: SLGD_01377.
Step 6: Shikimate 3-phosphate <=> 5-O-(1-Carboxyvinyl)-3-phosphoshikimate. Phosphoenolpyruvate + Shikimate 3-phosphate <=> Orthophosphate + 5-O-(1-Carboxyvinyl)-3-phosphoshikimate (R03460, EC 2.5.1.19). Catalysed by 3-phosphoshikimate 1-carboxyvinyltransferase: SLGD_01441.
Step 7: 5-O-(1-Carboxyvinyl)-3-phosphoshikimate => Chorismate. 5-O-(1-Carboxyvinyl)-3-phosphoshikimate <=> Chorismate + Orthophosphate (R01714, EC 4.2.3.5). Catalysed by chorismate synthase: SLGD_01439.

Tryptophan biosynthesis, chorismate => tryptophan (module M00023, complete in this genome):
Step 1: Chorismate => Anthranilate. Chorismate + Ammonia <=> Anthranilate + Pyruvate + H2O (R00985, EC 4.1.3.27). Catalysed by anthranilate synthase component I: SLGD_01464; anthranilate synthase component II: SLGD_01465. Alternatively: Chorismate + L-Glutamine <=> Anthranilate + Pyruvate + L-Glutamate (R00986, EC 4.1.3.27). Catalysed by anthranilate synthase component I: SLGD_01464; anthranilate synthase component II: SLGD_01465.
Step 2: Anthranilate <=> N-(5-Phospho-D-ribosyl)anthranilate. N-(5-Phospho-D-ribosyl)anthranilate + Diphosphate <=> Anthranilate + 5-Phospho-alpha-D-ribose 1-diphosphate (R01073, EC 2.4.2.18). Catalysed by anthranilate phosphoribosyltransferase: SLGD_01466.
Step 3: N-(5-Phospho-D-ribosyl)anthranilate <=> 1-(2-Carboxyphenylamino)-1-deoxy-D-ribulose 5-phosphate (R03509, EC 5.3.1.24). Catalysed by phosphoribosylanthranilate isomerase: SLGD_01468.
Step 4: 1-(2-Carboxyphenylamino)-1-deoxy-D-ribulose 5-phosphate <=> Indoleglycerol phosphate. 1-(2-Carboxyphenylamino)-1-deoxy-D-ribulose 5-phosphate <=> Indoleglycerol phosphate + CO2 + H2O (R03508, EC 4.1.1.48). Catalysed by indole-3-glycerol phosphate synthase: SLGD_01467.
Step 5: Indoleglycerol phosphate <=> L-Tryptophan. L-Serine + Indoleglycerol phosphate <=> L-Tryptophan + D-Glyceraldehyde 3-phosphate + H2O (R02722, EC 4.2.1.20). Catalysed by tryptophan synthase alpha chain: SLGD_01470; tryptophan synthase beta chain: SLGD_01469.

Phenylalanine biosynthesis, chorismate => phenylpyruvate => phenylalanine (module M00024, partly present):
Step 1: Chorismate <=> Prephenate (R01715, EC 5.4.99.5). Catalysed by chorismate mutase: SLGD_01278; 3-deoxy-7-phosphoheptulonate synthase / chorismate mutase: SLGD_01193.
Step 2: Prephenate => Phenylpyruvate. Prephenate <=> Phenylpyruvate + H2O + CO2 (R01373, EC 4.2.1.51). Catalysed by prephenate dehydratase: SLGD_01012.
Step 3: Phenylpyruvate <=> L-Phenylalanine. L-Phenylalanine + 2-Oxoglutarate <=> Phenylpyruvate + L-Glutamate (R00694, EC 2.6.1.9). Catalysed by histidinol-phosphate aminotransferase: SLGD_02109.

Tyrosine biosynthesis, chorismate => HPP => tyrosine (module M00025, partly present):
Step 1: Chorismate <=> Prephenate. Reaction R01715 (SLGD_01278, SLGD_01193), as in step 1 of module M00024.
Step 2: Prephenate <=> 3-(4-Hydroxyphenyl)pyruvate. Prephenate + NAD+ <=> 3-(4-Hydroxyphenyl)pyruvate + CO2 + NADH + H+ (R01728, EC 1.3.1.12). Catalysed by prephenate dehydrogenase: SLGD_01535.
Step 3: 3-(4-Hydroxyphenyl)pyruvate <=> L-Tyrosine. L-Tyrosine + 2-Oxoglutarate <=> 3-(4-Hydroxyphenyl)pyruvate + L-Glutamate (R00734, EC 2.6.1.9). Catalysed by histidinol-phosphate aminotransferase: SLGD_02109.

Further reactions:
* L-Arogenate => L-Phenylalanine. L-Arogenate <=> L-Phenylalanine + H2O + CO2 (R00691, EC 4.2.1.51). Catalysed by prephenate dehydratase: SLGD_01012.
* Indoleglycerol phosphate <=> Indole. Indoleglycerol phosphate <=> Indole + D-Glyceraldehyde 3-phosphate (R02340, EC 4.2.1.20). Catalysed by tryptophan synthase alpha chain: SLGD_01470; tryptophan synthase beta chain: SLGD_01469.
* Indole => L-Tryptophan. L-Serine + Indole <=> L-Tryptophan + H2O (R00674, EC 4.2.1.20). Catalysed by tryptophan synthase alpha chain: SLGD_01470; tryptophan synthase beta chain: SLGD_01469.

Modules complete in this genome:
* Shikimate pathway, phosphoenolpyruvate + erythrose-4P => chorismate (M00022)
* Tryptophan biosynthesis, chorismate => tryptophan (M00023)
